Pathway: Glycolysis / Gluconeogenesis - Alteracholeplasma palmae
KEGG pathway apal00010
Organism: Alteracholeplasma palmae (Prokaryotes > Bacteria > Mycoplasmatota > Acholeplasma)
Projected from a reference pathway through KEGG orthologs, so not all of it need apply to this organism.
Class: Metabolism > Carbohydrate metabolism

Glycolysis is the process of converting glucose into pyruvate and generating small amounts of ATP (energy) and NADH (reducing power). It is a central pathway that produces important precursor metabolites: six-carbon compounds of glucose-6P and fructose-6P and three-carbon compounds of glycerone-P, glyceraldehyde-3P, glycerate-3P, phosphoenolpyruvate, and pyruvate. Acetyl-CoA, another important precursor metabolite, is produced by oxidative decarboxylation of pyruvate. When the enzyme genes of this pathway are examined in completely sequenced genomes, the reaction steps of three-carbon compounds from glycerone-P to pyruvate form a conserved core module, which is found in almost all organisms and which sometimes contains operon structures in bacterial genomes. Gluconeogenesis is a synthesis pathway of glucose from noncarbohydrate precursors. It is essentially a reversal of glycolysis with minor variations of alternative paths.

## Glycolysis, core module involving three-carbon compounds (module M00002, complete in this genome)
1. Glycerone phosphate <=> D-Glyceraldehyde 3-phosphate. D-Glyceraldehyde 3-phosphate <=> Glycerone phosphate (R01015, EC 5.3.1.1). Catalysed by triosephosphate isomerase (TIM): tpiA (BN85402370).
2. D-Glyceraldehyde 3-phosphate <=> 3-Phospho-D-glyceroyl phosphate. D-Glyceraldehyde 3-phosphate + Orthophosphate + NAD+ <=> 3-Phospho-D-glyceroyl phosphate + NADH + H+ (R01061, EC 1.2.1.12). Catalysed by glyceraldehyde 3-phosphate dehydrogenase (phosphorylating): gapA (BN85402660).
3. 3-Phospho-D-glyceroyl phosphate <=> 3-Phospho-D-glycerate. ATP + 3-Phospho-D-glycerate <=> ADP + 3-Phospho-D-glyceroyl phosphate (R01512, EC 2.7.2.3). Catalysed by phosphoglycerate kinase: pgk (BN85402340).
4. 3-Phospho-D-glycerate <=> 2-Phospho-D-glycerate. 2-Phospho-D-glycerate <=> 3-Phospho-D-glycerate (R01518, EC 5.4.2.12). Catalysed by 2,3-bisphosphoglycerate-independent phosphoglycerate mutase: gpmI (BN85410050).
5. 2-Phospho-D-glycerate <=> Phosphoenolpyruvate. 2-Phospho-D-glycerate <=> Phosphoenolpyruvate + H2O (R00658, EC 4.2.1.11). Catalysed by enolase 1/2/3: eno (BN85410020).
6. Phosphoenolpyruvate => Pyruvate. ATP + Pyruvate <=> ADP + Phosphoenolpyruvate (R00200, EC 2.7.1.40). Catalysed by pyruvate kinase: pykF (BN85411790).

## Pyruvate oxidation, pyruvate => acetyl-CoA (module M00307, complete in this genome)
1. Pyruvate + Thiamin diphosphate => 2-(alpha-Hydroxyethyl)thiamine diphosphate. Pyruvate + Thiamin diphosphate <=> 2-(alpha-Hydroxyethyl)thiamine diphosphate + CO2 (R00014, EC 1.2.4.1). Catalysed by pyruvate dehydrogenase E1 component subunit alpha: acoA (BN85401510); pyruvate dehydrogenase E1 component subunit beta: acoB (BN85401520).
2. 2-(alpha-Hydroxyethyl)thiamine diphosphate + Enzyme N6-(lipoyl)lysine <=> [Dihydrolipoyllysine-residue acetyltransferase] S-acetyldihydrolipoyllysine + Thiamin diphosphate (R03270, EC 1.2.4.1). Catalysed by pyruvate dehydrogenase E1 component subunit alpha: acoA; pyruvate dehydrogenase E1 component subunit beta: acoB.
3. [Dihydrolipoyllysine-residue acetyltransferase] S-acetyldihydrolipoyllysine <=> Acetyl-CoA + Enzyme N6-(dihydrolipoyl)lysine. Acetyl-CoA + Enzyme N6-(dihydrolipoyl)lysine <=> CoA + [Dihydrolipoyllysine-residue acetyltransferase] S-acetyldihydrolipoyllysine (R02569, EC 2.3.1.12). Catalysed by pyruvate dehydrogenase E2 component (dihydrolipoyllysine-residue acetyltransferase): aceF (BN85401530).
  Alternative to steps 1-3: Pyruvate => Acetyl-CoA. Pyruvate + CoA + NAD+ <=> Acetyl-CoA + CO2 + NADH + H+ (R00209, EC 1.2.1.104). Catalysed by pyruvate dehydrogenase E1 component subunit alpha: acoA; pyruvate dehydrogenase E1 component subunit beta: acoB; dihydrolipoyl dehydrogenase: lpd (BN85401540); pyruvate dehydrogenase E2 component (dihydrolipoyllysine-residue acetyltransferase): aceF.
4. Enzyme N6-(dihydrolipoyl)lysine <=> Enzyme N6-(lipoyl)lysine. Enzyme N6-(dihydrolipoyl)lysine + NAD+ <=> Enzyme N6-(lipoyl)lysine + NADH + H+ (R07618, EC 1.8.1.4). Catalysed by dihydrolipoyl dehydrogenase: lpd.

## Glycolysis (Embden-Meyerhof pathway), glucose => pyruvate (module M00001, partly present)
1. alpha-D-Glucose => alpha-D-Glucose 6-phosphate. Reaction R01786 or R02189 or R09085. No gene is listed for this step.
2. alpha-D-Glucose 6-phosphate <=> D-Fructose 6-phosphate (R13199, EC 5.3.1.9). Catalysed by glucose-6-phosphate isomerase: pgi (BN85401170).
3. D-Fructose 6-phosphate => D-Fructose 1,6-bisphosphate. ATP + D-Fructose 6-phosphate <=> ADP + D-Fructose 1,6-bisphosphate (R00756, EC 2.7.1.11). Catalysed by 6-phosphofructokinase 1: pfkA1 (BN85411800); ATP-dependent phosphofructokinase / diphosphate-dependent phosphofructokinase: pfkA2 (BN85411830).
4. D-Fructose 1,6-bisphosphate <=> Glycerone phosphate + D-Glyceraldehyde 3-phosphate (R01068, EC 4.1.2.13). Catalysed by fructose-bisphosphate aldolase, class II: fba (BN85414030).
5. Glycerone phosphate <=> D-Glyceraldehyde 3-phosphate. Reaction R01015 (tpiA), as in step 1 of module M00002.
6. D-Glyceraldehyde 3-phosphate <=> 3-Phospho-D-glyceroyl phosphate. Reaction R01061 (gapA), as in step 2 of module M00002.
7. 3-Phospho-D-glyceroyl phosphate <=> 3-Phospho-D-glycerate. Reaction R01512 (pgk), as in step 3 of module M00002.
8. 3-Phospho-D-glycerate <=> 2-Phospho-D-glycerate. Reaction R01518 (gpmI), as in step 4 of module M00002.
9. 2-Phospho-D-glycerate <=> Phosphoenolpyruvate. Reaction R00658 (eno), as in step 5 of module M00002.
10. Phosphoenolpyruvate => Pyruvate. Reaction R00200 (pykF), as in step 6 of module M00002.

## Further reactions
  alpha-D-Glucose <=> beta-D-Glucose (R01602, EC 5.1.3.3). Catalysed by aldose 1-epimerase: galM (BN85409770).
  alpha-D-Glucose 6-phosphate <=> beta-D-Glucose 6-phosphate (R02739, EC 5.3.1.9). Catalysed by glucose-6-phosphate isomerase: pgi.
  alpha-D-Glucose 6-phosphate <=> beta-D-Fructose 6-phosphate (R02740, EC 5.3.1.9). Catalysed by glucose-6-phosphate isomerase: pgi.
  D-Fructose 6-phosphate <=> D-Fructose 1,6-bisphosphate. Diphosphate + D-Fructose 6-phosphate <=> Orthophosphate + D-Fructose 1,6-bisphosphate (R00764, EC 2.7.1.90). Catalysed by ATP-dependent phosphofructokinase / diphosphate-dependent phosphofructokinase: pfkA2.
  Acetaldehyde <=> Acetate. Acetaldehyde + NAD+ + H2O <=> Acetate + NADH + H+ (R00710, EC 1.2.1.3). Catalysed by aldehyde dehydrogenase (NAD+): BN85405530.
  (S)-Lactate <=> Pyruvate. (S)-Lactate + NAD+ <=> Pyruvate + NADH + H+ (R00703, EC 1.1.1.27). Catalysed by L-lactate dehydrogenase: ldhA (BN85409090).
  Ethanol <=> Acetaldehyde. Ethanol + NAD+ <=> Acetaldehyde + NADH + H+ (R00754, EC 1.1.1.1). Catalysed by acetaldehyde dehydrogenase / alcohol dehydrogenase: BN85406500.
  D-Glucose 1-phosphate <=> alpha-D-Glucose 6-phosphate (R00959, EC 5.4.2.2). Catalysed by phosphoglucomutase: pgm (BN85407640).

## Modules complete in this genome
  Glycolysis, core module involving three-carbon compounds (M00002)
  Pyruvate oxidation, pyruvate => acetyl-CoA (M00307)
